Organism: Saccharolobus shibatae. Proteins placed by automatic annotation (unreviewed entries).

Sub-pathway: dUMP from dCTP (dUTP route)
Step 1 of 2: dCTP deaminase (EC 3.5.4.13). Genes: dcd (J5U22_00069, A0A8F5BS60)
  dCTP + H2O + H(+) = dUTP + NH4(+) [RHEA:22680]

Pathway: dUMP biosynthesis (pyrimidine metabolism) in Saccharolobus shibatae.
